One subsystem of EMBL GEMs Sulfurospirillum deleyianum DSM 6946, a genome-scale metabolic model of Sulfurospirillum deleyianum DSM 6946: 15 reactions and 10 genes.
The model file names no subsystems; reactions are grouped by the subsystem or pathway that their identifiers have in BiGG, VMH, KEGG or MetaCyc, so a group may be only a fragment of its pathway.

- H+ + 2 Pyruvate → (S)-2-Acetolactate + CO2 in the cytosol. Acetolactate synthase (EC 2.2.1.6), encoded by WP_012857066.1 and WP_012857067.1.
- (R)-2,3-Dihydroxy-3-methylbutanoate + NADP+ ⇌ (S)-2-Acetolactate + H+ + NADPH in the cytosol. Ketol-acid reductoisomerase (2,3-dihydroxy-3-methylbutanoate) (EC 1.1.1.86), encoded by WP_012856662.1.
- (R)-2,3-Dihydroxy-3-methylbutanoate → 3-Methyl-2-oxobutanoate + H2O in the cytosol. Dihydroxy-acid dehydratase (2,3-dihydroxy-3-methylbutanoate) (EC 4.2.1.9), encoded by WP_012855845.1.
- 3-Methyl-2-oxobutanoate + Acetyl-CoA + H2O → 3-Carboxy-3-hydroxy-4-methylpentanoate + CoA + H+ in the cytosol. 2-isopropylmalate synthase (EC 2.3.3.13), encoded by WP_012857523.1.
- 2-Isopropylmaleate + H2O ⇌ 3-Carboxy-3-hydroxy-4-methylpentanoate in the cytosol. 2-isopropylmalate hydratase (EC 4.2.1.33), encoded by WP_012857284.1 and WP_012858016.1.
- 2-Oxoglutarate + L-Valine ⇌ 3-Methyl-2-oxobutanoate + L-Glutamate in the cytosol. Valine transaminase (EC 2.6.1.6), encoded by WP_012855984.1.
- 2-Oxoglutarate + L-Isoleucine ⇌ (S)-3-Methyl-2-oxopentanoate + L-Glutamate in the cytosol. Isoleucine transaminase (EC 2.6.1.42), encoded by WP_012855984.1.
- 4-Methyl-2-oxopentanoate + L-Glutamate → 2-Oxoglutarate + L-Leucine in the cytosol. Leucine transaminase (irreversible) (EC 2.6.1.67), encoded by WP_012855984.1.
- 3-Carboxy-2-hydroxy-4-methylpentanoate + NAD+ → 3-Carboxy-4-methyl-2-oxopentanoate + H+ + NADH in the cytosol. 3-isopropylmalate dehydrogenase (EC 1.1.1.85), encoded by WP_012857283.1.
- 3-Carboxy-4-methyl-2-oxopentanoate + H+ → 4-Methyl-2-oxopentanoate + CO2 in the cytosol. 2-Oxo-4-methyl-3-carboxypentanoate decarboxylation (EC 1.1.1.85), spontaneous (no gene).
- 3-Carboxy-2-hydroxy-4-methylpentanoate ⇌ 2-Isopropylmaleate + H2O in the cytosol. 3-isopropylmalate dehydratase (EC 4.2.1.33), encoded by WP_012857284.1 and WP_012858016.1.
- L-Threonine → 2-Oxobutanoate + Ammonium in the cytosol. L-threonine deaminase (EC 4.3.1.19), encoded by WP_012856797.1.
- 2-Oxobutanoate + H+ + Pyruvate → (S)-2-Aceto-2-hydroxybutanoate + CO2 in the cytosol. 2-aceto-2-hydroxybutanoate synthase (EC 2.2.1.6), encoded by WP_012857066.1 and WP_012857067.1.
- (S)-2-Aceto-2-hydroxybutanoate + H+ + NADPH ⇌ (R)-2,3-Dihydroxy-3-methylpentanoate + NADP+ in the cytosol. Ketol-acid reductoisomerase (2-Acetolactate) (EC 1.1.1.86), encoded by WP_012856662.1.
- (R)-2,3-Dihydroxy-3-methylpentanoate → (S)-3-Methyl-2-oxopentanoate + H2O in the cytosol. Dihydroxy-acid dehydratase (2,3-dihydroxy-3-methylpentanoate) (EC 4.2.1.9), encoded by WP_012855845.1.

Genes: WP_012857066.1, WP_012857067.1, WP_012855845.1, WP_012855984.1, WP_012857283.1, WP_012857284.1, WP_012858016.1, WP_012857523.1, WP_012856662.1, WP_012856797.1

Subsystem: Valine, leucine, and isoleucine metabolism